Organism: Tautonia plasticadhaerens. Proteins placed by automatic annotation (unreviewed entries).

Sub-pathway: L-threonine from L-aspartate
Step 1 of 5: aspartate kinase (EC 2.7.2.4). Genes: lysC (ElP_10310, A0A518GX76)
  L-aspartate + ATP = 4-phospho-L-aspartate + ADP [RHEA:23776]
Step 2 of 5: aspartate-semialdehyde dehydrogenase (EC 1.2.1.11). Genes: asd (ElP_08100, A0A518GWK0)
  L-aspartate 4-semialdehyde + phosphate + NADP(+) = 4-phospho-L-aspartate + NADPH + H(+) [RHEA:24284]
Step 3 of 5: homoserine dehydrogenase (EC 1.1.1.3). Genes: hom (ElP_11110, A0A518GXE8)
  L-homoserine + NADP(+) = L-aspartate 4-semialdehyde + NADPH + H(+) [RHEA:15761]

Pathway: L-threonine biosynthesis (amino-acid biosynthesis) in Tautonia plasticadhaerens.
